Lipoprotein biosynthesis (signal peptide cleavage) in Actinomadura latina

Class: Protein modification. Proteins placed by automatic annotation (unreviewed entries).

Other members. Genes: lspA (HGB48_27945, A0A846Z9V6)
